Peptidoglycan biosynthesis in Thiorhodococcus minor

Class: Cell wall biogenesis. Proteins placed by automatic annotation (unreviewed entries).

Member: D-alanine--D-alanine ligase (EC 6.3.2.4). Genes: ddl (G3446_08770, A0A6M0JY83)
  2 D-alanine + ATP = D-alanyl-D-alanine + ADP + phosphate + H(+) [RHEA:11224]
Member: UDP-N-acetylmuramate dehydrogenase (EC 1.3.1.98). Genes: murB (G3446_08775, A0A6M0JWP5), murB (G3446_26385, A0A6M0K7M8)
  UDP-N-acetyl-alpha-D-muramate + NADP(+) = UDP-N-acetyl-3-O-(1-carboxyvinyl)-alpha-D-glucosamine + NADPH + H(+) [RHEA:12248]
Member: glutamate racemase (EC 5.1.1.3). Genes: murI (G3446_19395, A0A6M0K2N7)
  L-glutamate = D-glutamate [RHEA:12813]
Member: UDP-N-acetylmuramoyl-L-alanine--D-glutamate ligase (EC 6.3.2.9). Genes: murD (G3446_08795, A0A6M0JWS5)
  UDP-N-acetyl-alpha-D-muramoyl-L-alanine + D-glutamate + ATP = UDP-N-acetyl-alpha-D-muramoyl-L-alanyl-D-glutamate + ADP + phosphate + H(+) [RHEA:16429]
Member: UDP-N-acetylglucosamine 1-carboxyvinyltransferase (EC 2.5.1.7). Genes: murA (G3446_14475, A0A6M0JZV6)
  phosphoenolpyruvate + UDP-N-acetyl-alpha-D-glucosamine = UDP-N-acetyl-3-O-(1-carboxyvinyl)-alpha-D-glucosamine + phosphate [RHEA:18681]
Member: UDP-N-acetylmuramate--L-alanine ligase (EC 6.3.2.8). Genes: murC (G3446_08780, A0A6M0JZ96)
  UDP-N-acetyl-alpha-D-muramate + L-alanine + ATP = UDP-N-acetyl-alpha-D-muramoyl-L-alanine + ADP + phosphate + H(+) [RHEA:23372]
Member: peptidoglycan glycosyltransferase (EC 2.4.99.28). Genes: G3446_03180 (A0A6M0JTS7), mtgA (G3446_03175, A0A6M0JX64), pbpC (G3446_08610, A0A6M0JXS0), rodA (G3446_11750, A0A6M0JYI1), G3446_14160 (A0A6M0JZT1), mtgA (G3446_11875, A0A6M0JZT2), mrcB (G3446_13320, A0A6M0K0G4), ftsW (G3446_08790, A0A6M0K0Z6)
  [GlcNAc-(1->4)-Mur2Ac(oyl-L-Ala-gamma-D-Glu-L-Lys-D-Ala-D-Ala)](n)-di-trans,octa-cis-undecaprenyl diphosphate + beta-D-GlcNAc-(1->4)-Mur2Ac(oyl-L-Ala-gamma-D-Glu-L-Lys-D-Ala-D-Ala)-di-trans,octa-cis-undecaprenyl diphosphate = [GlcNAc-(1->4)-Mur2Ac(oyl-L-Ala-gamma-D-Glu-L-Lys-D-Ala-D-Ala)](n+1)-di-trans,octa-cis-undecaprenyl diphosphate + di-trans,octa-cis-undecaprenyl diphosphate + H(+) [RHEA:23708]
Member: UDP-N-acetylmuramoyl-tripeptide--D-alanyl-D-alanine ligase (EC 6.3.2.10). Genes: murF (G3446_08805, A0A6M0JWU8)
  D-alanyl-D-alanine + UDP-N-acetyl-alpha-D-muramoyl-L-alanyl-gamma-D-glutamyl-meso-2,6-diaminopimelate + ATP = UDP-N-acetyl-alpha-D-muramoyl-L-alanyl-gamma-D-glutamyl-meso-2,6-diaminopimeloyl-D-alanyl-D-alanine + ADP + phosphate + H(+) [RHEA:28374]
Member: phospho-N-acetylmuramoyl-pentapeptide-transferase (EC 2.7.8.13). Genes: mraY (G3446_08800, A0A6M0K071)
  UDP-N-acetyl-alpha-D-muramoyl-L-alanyl-gamma-D-glutamyl-meso-2,6-diaminopimeloyl-D-alanyl-D-alanine + di-trans,octa-cis-undecaprenyl phosphate = di-trans,octa-cis-undecaprenyl diphospho-N-acetyl-alpha-D-muramoyl-L-alanyl-D-glutamyl-meso-2,6-diaminopimeloyl-D-alanyl-D-alanine + UMP [RHEA:28386]
Member: undecaprenyldiphospho-muramoylpentapeptide beta-N-acetylglucosaminyltransferase (EC 2.4.1.227). Genes: murG (G3446_08785, A0A6M0JY42)
  di-trans,octa-cis-undecaprenyl diphospho-N-acetyl-alpha-D-muramoyl-L-alanyl-D-glutamyl-meso-2,6-diaminopimeloyl-D-alanyl-D-alanine + UDP-N-acetyl-alpha-D-glucosamine = di-trans,octa-cis-undecaprenyl diphospho-[N-acetyl-alpha-D-glucosaminyl-(1->4)]-N-acetyl-alpha-D-muramoyl-L-alanyl-D-glutamyl-meso-2,6-diaminopimeloyl-D-alanyl-D-alanine + UDP + H(+) [RHEA:31227]
Other members. Genes: G3446_01505 (A0A6M0JTL7), G3446_04715 (A0A6M0JVJ9), G3446_07360 (A0A6M0JW21), G3446_08405 (A0A6M0JWH3), ftsI (G3446_08815, A0A6M0JWV4), G3446_05430 (A0A6M0JXI9), G3446_03415 (A0A6M0JXW9), G3446_12090 (A0A6M0JYU2), G3446_13285 (A0A6M0JZF9), G3446_11765 (A0A6M0JZI9), mrdA (G3446_11745, A0A6M0K2I6), G3446_20620 (A0A6M0K3F2), G3446_22620 (A0A6M0K4B4), murJ (G3446_21630, A0A6M0K675)
